Pathway: Ubiquinone and other terpenoid-quinone biosynthesis - Chloroflexus aurantiacus
KEGG pathway cau00130
Organism: Chloroflexus aurantiacus (Prokaryotes > Bacteria > Chloroflexota > Chloroflexus)
Genes are placed on KEGG's reference pathway by orthology. The organism may not use every step.
Class: Metabolism > Metabolism of cofactors and vitamins

[Menaquinone biosynthesis, chorismate (+ polyprenyl-PP) => menaquinol (module M00116, partly present)]
1) Chorismate <=> Isochorismate (R01717, EC 5.4.4.2). Catalysed by menaquinone-specific isochorismate synthase: Caur_3654.
2) Isochorismate => 2-Succinyl-5-enolpyruvyl-6-hydroxy-3-cyclohexene-1-carboxylate. Isochorismate + 2-Oxoglutarate <=> 2-Succinyl-5-enolpyruvyl-6-hydroxy-3-cyclohexene-1-carboxylate + CO2 (R08165, EC 2.2.1.9). Catalysed by 2-succinyl-5-enolpyruvyl-6-hydroxy-3-cyclohexene-1-carboxylate synthase: Caur_3655.
3) 2-Succinyl-5-enolpyruvyl-6-hydroxy-3-cyclohexene-1-carboxylate => (1R,6R)-6-Hydroxy-2-succinylcyclohexa-2,4-diene-1-carboxylate. 2-Succinyl-5-enolpyruvyl-6-hydroxy-3-cyclohexene-1-carboxylate <=> (1R,6R)-6-Hydroxy-2-succinylcyclohexa-2,4-diene-1-carboxylate + Pyruvate (R08166, EC 4.2.99.20). Catalysed by 2-succinyl-6-hydroxy-2,4-cyclohexadiene-1-carboxylate synthase: Caur_0087.
4) (1R,6R)-6-Hydroxy-2-succinylcyclohexa-2,4-diene-1-carboxylate => 2-Succinylbenzoate. 2-Succinylbenzoate + H2O <=> (1R,6R)-6-Hydroxy-2-succinylcyclohexa-2,4-diene-1-carboxylate (R04031, EC 4.2.1.113). Catalysed by o-succinylbenzoate synthase: Caur_0861.
5) 2-Succinylbenzoate => 2-Succinylbenzoyl-CoA. ATP + 2-Succinylbenzoate + CoA <=> AMP + Diphosphate + 2-Succinylbenzoyl-CoA (R04030, EC 6.2.1.26). Catalysed by o-succinylbenzoate---CoA ligase: Caur_0096.
6) 2-Succinylbenzoyl-CoA <=> 1,4-Dihydroxy-2-naphthoyl-CoA. 2-Succinylbenzoyl-CoA <=> 1,4-Dihydroxy-2-naphthoyl-CoA + H2O (R07263, EC 4.1.3.36). Catalysed by naphthoate synthase: Caur_0094.
7) 1,4-Dihydroxy-2-naphthoyl-CoA => 1,4-Dihydroxy-2-naphthoate. Reaction R07262. No gene is listed for this step.
8) 1,4-Dihydroxy-2-naphthoate + all-trans-Polyprenyl diphosphate => Demethylmenaquinol. all-trans-Polyprenyl diphosphate + 1,4-Dihydroxy-2-naphthoate <=> Demethylmenaquinol + Diphosphate + CO2 (R10757, EC 2.5.1.74). Catalysed by 1,4-dihydroxy-2-naphthoate polyprenyltransferase: Caur_0095.
9) Demethylmenaquinol => Menaquinol. Demethylmenaquinol + S-Adenosyl-L-methionine <=> Menaquinol + S-Adenosyl-L-homocysteine (R09736, EC 2.1.1.163). Catalysed by demethylmenaquinone methyltransferase / 2-methoxy-6-polyprenyl-1,4-benzoquinol methylase: Caur_3644.

[Further reactions]
Phytyl diphosphate + Homogentisate => 2-Methyl-6-phytylquinol. Phytyl diphosphate + Homogentisate <=> 2-Methyl-6-phytylquinol + Diphosphate + CO2 (R07500, EC 2.5.1.115). Catalysed by homogentisate phytyltransferase / homogentisate geranylgeranyltransferase: Caur_3427.
Geranylgeranyl diphosphate + Homogentisate => 6-Geranylgeranyl-2-methylbenzene-1,4-diol. Geranylgeranyl diphosphate + Homogentisate <=> Diphosphate + 6-Geranylgeranyl-2-methylbenzene-1,4-diol + CO2 (R10708, EC 2.5.1.116). Catalysed by homogentisate phytyltransferase / homogentisate geranylgeranyltransferase: Caur_3427.
2-Methoxy-6-all-trans-polyprenyl-1,4-benzoquinol => 5-Methoxy-2-methyl-3-(all-trans-polyprenyl)benzene-1,4-diol. S-Adenosyl-L-methionine + 2-Methoxy-6-all-trans-polyprenyl-1,4-benzoquinol <=> S-Adenosyl-L-homocysteine + 5-Methoxy-2-methyl-3-(all-trans-polyprenyl)benzene-1,4-diol (R09737, EC 2.1.1.201). Catalysed by demethylmenaquinone methyltransferase / 2-methoxy-6-polyprenyl-1,4-benzoquinol methylase: Caur_3644.
Phylloquinone => Phylloquinol. Phylloquinone + NADH + H+ <=> Phylloquinol + NAD+ (R03816, EC 1.6.5.2). Catalysed by NAD(P)H dehydrogenase (quinone): Caur_2571.
Menaquinone => Menaquinol. Menaquinone + H+ + NADH <=> Menaquinol + NAD+ (R02964, EC 1.6.5.2). Catalysed by NAD(P)H dehydrogenase (quinone): Caur_2571.
3-(4-Hydroxyphenyl)pyruvate => Homogentisate. 3-(4-Hydroxyphenyl)pyruvate + Oxygen <=> Homogentisate + CO2 (R02521, EC 1.13.11.27). Catalysed by 4-hydroxyphenylpyruvate dioxygenase: Caur_0806.
2-Polyprenyl-6-methoxy-1,4-benzoquinone + S-Adenosyl-L-methionine <=> 2-Polyprenyl-3-methyl-6-methoxy-1,4-benzoquinone + S-Adenosyl-L-homocysteine (R08774). Catalysed by demethylmenaquinone methyltransferase / 2-methoxy-6-polyprenyl-1,4-benzoquinol methylase: Caur_3644.
